Organism: Streptomyces cellostaticus. Proteins placed by automatic annotation (unreviewed entries).

Sub-pathway: UDP-N-acetyl-alpha-D-glucosamine from N-acetyl-alpha-D-glucosamine 1-phosphate
Step 1 of 1: UDP-N-acetylglucosamine diphosphorylase (EC 2.7.7.23); glucosamine-1-phosphate N-acetyltransferase (EC 2.3.1.157). Genes: glmU (AQI88_21905, A0A101NJL2)
  N-acetyl-alpha-D-glucosamine 1-phosphate + UTP + H(+) = UDP-N-acetyl-alpha-D-glucosamine + diphosphate [RHEA:13509]
  alpha-D-glucosamine 1-phosphate + acetyl-CoA = N-acetyl-alpha-D-glucosamine 1-phosphate + CoA + H(+) [RHEA:13725]

Pathway: UDP-N-acetyl-alpha-D-glucosamine biosynthesis (nucleotide-sugar biosynthesis) in Streptomyces cellostaticus.
